Ascorbate and aldarate metabolism - Pantoea eucalypti
KEGG pathway pey00053
Organism: Pantoea eucalypti (Prokaryotes > Bacteria > Enterobacteria > Pantoea)
Derived from the reference map by orthology, which does not show that the pathway is active here.
Class: Metabolism > Carbohydrate metabolism

UDP-GlcA/GalA biosynthesis, UDP-Glc => UDP-GlcA => UDP-GalA (module M00999, complete in this genome):
1) UDP-glucose => UDP-glucuronate. UDP-glucose + H2O + 2 NAD+ <=> UDP-glucuronate + 2 NADH + 2 H+ (R00286, EC 1.1.1.22). Catalysed by UDPglucose 6-dehydrogenase: EE896_08735.
2) UDP-glucuronate <=> UDP-D-galacturonate (R01385, EC 5.1.3.6). Catalysed by UDP-glucuronate 4-epimerase: EE896_08740.

Further reactions:
Ascorbate => L-Ascorbate 6-phosphate. Protein N(pi)-phospho-L-histidine + Ascorbate <=> Protein histidine + L-Ascorbate 6-phosphate (R07671, EC 2.7.1.194). Catalysed by ascorbate PTS system EIIA or EIIAB component: EE896_09870, cmtB (EE896_21105); ascorbate PTS system EIIB component: EE896_09890, EE896_21110; ascorbate PTS system EIIC component: EE896_09885, EE896_21115.
L-Ribulose 5-phosphate <=> D-Xylulose 5-phosphate (R05850, EC 5.1.3.4). Catalysed by L-ribulose-5-phosphate 4-epimerase: araD (EE896_08990).
D-Glucuronolactone <=> D-Glucarate. D-Glucuronolactone + NAD+ + 2 H2O <=> D-Glucarate + NADH + H+ (R02957, EC 1.2.1.3). Catalysed by aldehyde dehydrogenase (NAD+): EE896_07280.
D-Glucarate <=> 5-Dehydro-4-deoxy-D-glucarate. D-Glucarate <=> 5-Dehydro-4-deoxy-D-glucarate + H2O (R02752, EC 4.2.1.40). Catalysed by glucarate dehydratase: gudD (EE896_04175).
2,5-Dioxopentanoate <=> 2-Oxoglutarate. 2,5-Dioxopentanoate + NADP+ + H2O <=> 2-Oxoglutarate + NADPH + H+ (R00264, EC 1.2.1.3). Catalysed by aldehyde dehydrogenase (NAD+): EE896_07280.
5-Dehydro-4-deoxy-D-glucarate <=> 2-Hydroxy-3-oxopropanoate + Pyruvate. 5-Dehydro-4-deoxy-D-glucarate <=> Pyruvate + 2-Hydroxy-3-oxopropanoate (R02754, EC 4.1.2.20). Catalysed by 2-dehydro-3-deoxyglucarate aldolase: garL (EE896_04180).
2-Hydroxy-3-oxopropanoate + Pyruvate <=> 2-Dehydro-3-deoxy-D-glucarate (R03277, EC 4.1.2.20). Catalysed by 2-dehydro-3-deoxyglucarate aldolase: garL.
D-Glucarate <=> 2-Dehydro-3-deoxy-D-glucarate. D-Glucarate <=> 2-Dehydro-3-deoxy-D-glucarate + H2O (R08056, EC 4.2.1.40). Catalysed by glucarate dehydratase: gudD.
L-Galactonate => D-Tagaturonate. L-Galactonate + NAD+ <=> D-Tagaturonate + NADH + H+ (R12146, EC 1.1.1.414). Catalysed by L-galactonate 5-dehydrogenase: EE896_01160.
L-Arabinono-1,4-lactone <=> L-Arabinonate. L-Arabinono-1,4-lactone + H2O <=> L-Arabinonate (R02526, EC 3.1.1.15). Catalysed by L-arabinonolactonase: EE896_20055.
D-Galactarate <=> 5-Dehydro-4-deoxy-D-glucarate. D-Galactarate <=> 5-Dehydro-4-deoxy-D-glucarate + H2O (R05608, EC 4.2.1.42). Catalysed by galactarate dehydratase: garD (EE896_04160).

Modules complete in this genome:
UDP-GlcA/GalA biosynthesis, UDP-Glc => UDP-GlcA => UDP-GalA (M00999)
